Pathway: Aminobenzoate degradation - Agromyces marinus
KEGG pathway amau00627
Organism: Agromyces marinus (Prokaryotes > Bacteria > Actinomycetota > Agromyces)
The steps and any description are KEGG's general ones. This genome's genes are matched to them by orthology.
Only part of this genome's gene assignments is listed here.
Class: Metabolism > Xenobiotics biodegradation and metabolism

Reactions:
Benzoyl phosphate => Benzoate. Benzoyl phosphate + H2O <=> Benzoate + Orthophosphate (R01421, EC 3.6.1.7). Catalysed by acylphosphatase: acyP (DSM26151_04580).
Links Ferulate and Feruloyl-CoA. Ferulate + CoA + ATP <=> Feruloyl-CoA + Products of ATP breakdown (R05744, EC 6.2.1.34). Catalysed by trans-feruloyl-CoA synthase: lcfB (DSM26151_10620).
Phenol => Catechol. Phenol + Oxygen + NADPH + H+ <=> Catechol + NADP+ + H2O (R00815, EC 1.14.13.7). Catalysed by phenol 2-monooxygenase (NADPH): mobA_2 (DSM26151_30000).
Benzamide => Benzoate. Benzamide + H2O <=> Benzoate + Ammonia (R05590, EC 3.5.1.4). Catalysed by amidase: amiB2 (DSM26151_09880), qrsL1 (DSM26151_25670).
